Pentose and glucuronate interconversion in Kribbella flavida DSM 17836

Class: Carbohydrate metabolism. Proteins placed by automatic annotation (unreviewed entries).

Member: glucuronate isomerase (EC 5.3.1.12). Genes: Kfla_2754 (D2PZ25)
  D-glucuronate = D-fructuronate [RHEA:13049]
